Target: Pias4
Organism: Mus musculus (translated from human by orthology)
Identifier: Q9JM05
Protein name: E3 SUMO-protein ligase PIAS4

Regulation collected from pathway and interaction resources:
1. Parp1 activates Pias4 [HINT, IntAct, SPIKE; PMID 19779455, 20696768, 35013556, 20932475]
2. Clk1 (Dual specificity protein kinase CLK1) acts on Pias4 [HPRD, PhosphoPoint, SPIKE; PMID 15383276, 16713569]
3. Prkcz (Protein kinase C zeta type) inhibits Pias4 [HINT, KEGG, Lit-BM-17, PhosphoSite, SIGNOR; PMID 21624955, 27162139]
4. Smad3 (SMAD family member 3) activates Pias4 [HPRD, Lit-BM-17, Wang; PMID 12904571, 12815042]
5. Arel1 (Apoptosis-resistant E3 ubiquitin protein ligase 1) inhibits Pias4 [SIGNOR; PMID 27162139]
6. Signalling regulators without a cited paper, each inhibits Pias4: Max, Myc [Wang]
7. Signalling regulators without a cited paper, each activates Pias4: Tgfb1 [Wang]
8. Phosphorylation at Ser18 by Prkcz [PhosphoSite, SIGNOR; PMID 27162139]
9. Binding partners, no direction known: Bard1 [HPRD, SPIKE; PMID 15383276, 16713569]; Chd3 [HPRD, SPIKE; PMID 15383276, 16713569]; Gadd45g [HPRD, SPIKE; PMID 15383276, 16713569]; Gfi1 [HINT, InnateDB; PMID 17636019, 19506020]; Gm49325 [HINT, HPRD, Lit-BM-17, SPIKE; PMID 16524884, 19394292, 22578841, 32786267, 15383276, 16713569]; Hdac1 [HINT, HPRD; PMID 12904571, 14981544]; Htt [HPRD, IntAct, Lit-BM-17, SPIKE; PMID 15383276, 32814053, 16713569]; Immt [HPRD, SPIKE; PMID 15383276, 16713569]; Irf7 [HPRD, InnateDB, SPIKE; PMID 15251447]; Kpnb1 [HPRD, SPIKE; PMID 15383276, 16713569]; Mageh1 [HPRD, SPIKE; PMID 15383276, 16713569]; Map1lc3a [HPRD, SPIKE; PMID 15383276, 16713569]; Nefl [HPRD, SPIKE; PMID 15383276, 16713569]; Ptn [HPRD, SPIKE; PMID 15383276, 16713569]; Satb1 [HINT, Lit-BM-17; PMID 18408014, 20351170]; Skil [HPRD, SPIKE; PMID 15231748]; Smad1 [HINT, HPRD, Lit-BM-17, SPIKE; PMID 12904571, 15231748, 16189514]; Smad2 [HPRD, Lit-BM-17; PMID 12904571, 12815042]; Smad7 [HINT, HPRD, Lit-BM-17, SPIKE; PMID 12815042, 15231748]; Snip1 [HPRD, SPIKE; PMID 15231748]; Sumo2 [HINT, HPRD, Lit-BM-17, SPIKE; PMID 16524884, 19394292, 22578841, 32786267, 15383276, 16713569]; Sumo3 [HINT, HPRD, Lit-BM-17, SPIKE; PMID 16524884, 19394292, 22578841, 32786267, 15383276, 16713569]; Tada3 [HINT, HPRD, IntAct, Lit-BM-17, SPIKE; PMID 33961781, 15383276, 16713569]; Tcerg1 [HPRD, SPIKE; PMID 15383276, 16713569]; Tp53 [HINT, HPRD, Lit-BM-17, SPIKE; PMID 11388671, 15383276, 16713569]; Ube2i [BioGRID, HINT, Lit-BM-17; PMID 16371476, 12727872, 20696768, 22661230, 21988832]; Ube2k [HPRD, SPIKE; PMID 15383276, 16713569]; Vim [HPRD, SPIKE; PMID 15383276, 16713569]; Zhx1 [HPRD, SPIKE; PMID 15383276, 16713569]